Organism: Moraxella lacunata. Proteins placed by automatic annotation (unreviewed entries).

Member: glycine hydroxymethyltransferase (EC 2.1.2.1). Genes: glyA2 (NCTC7911_00637, A0A1V4H0N7)
  (6R)-5,10-methylene-5,6,7,8-tetrahydrofolate + glycine + H2O = (6S)-5,6,7,8-tetrahydrofolate + L-serine [RHEA:15481]
Member: formate--tetrahydrofolate ligase (EC 6.3.4.3). Genes: fhs1 (NCTC7911_00482, A0A378QF00)
  (6S)-5,6,7,8-tetrahydrofolate + formate + ATP = (6R)-10-formyltetrahydrofolate + ADP + phosphate [RHEA:20221]
Member: methylenetetrahydrofolate dehydrogenase (NADP(+)) (EC 1.5.1.5); methenyltetrahydrofolate cyclohydrolase (EC 3.5.4.9). Genes: folD (NCTC7911_00823, A0A1V4GTY5)
  (6R)-5,10-methylene-5,6,7,8-tetrahydrofolate + NADP(+) = (6R)-5,10-methenyltetrahydrofolate + NADPH [RHEA:22812]
  (6R)-5,10-methenyltetrahydrofolate + H2O = (6R)-10-formyltetrahydrofolate + H(+) [RHEA:23700]

Pathway: tetrahydrofolate interconversion (one-carbon metabolism) in Moraxella lacunata.
